Path2Models BMID000000142733: Tryptophan metabolism
Organism: Thielavia heterothallica (strain ATCC 42464 / BCRC 31852 / DSM 1799)
26 reactions and 21 genes.
The model assigns no subsystems; reactions are grouped by the KEGG pathway of their KEGG reaction, so a group may be only a fragment of its pathway. Arrows are two-way because the pipeline did not curate directions.

1. (S)-3-Hydroxybutanoyl-CoA hydro-lyase, EC 4.2.1.-, 4.2.1.116, 4.2.1.17, 4.2.1.55
   H2O + crotonoyl-CoA(4-) ⇌ (S)-3-hydroxybutanoyl-CoA(4-)  (intracellular)
   Genes: MYCTH_2303755
   KEGG R03026

2. (S)-3-Hydroxybutanoyl-CoA:NAD+ oxidoreductase, EC 1.1.1.157, 1.1.1.211, 1.1.1.35
   H(+) + NADH(2-) + acetoacetyl-CoA(4-) ⇌ (S)-3-hydroxybutanoyl-CoA(4-) + NAD(+)  (intracellular)
   Genes: MYCTH_2301113
   KEGG R01975

3. 2-oxoadipate dehydrogenase complex, EC 1.2.1.52, 1.2.4.2, 1.8.1.4, 2.3.1.61
   CoA + 2-oxoadipate(2-) + NAD(+) ⇌ NADH(2-) + CO(2) + glutaryl-CoA(5-)  (intracellular)
   Genes: MYCTH_2312383
   KEGG R01933

4. Glutaryl-CoA:(acceptor) 2,3-oxidoreductase (decarboxylating), EC 1.3.8.6, 1.3.99.7
   CO(2) + crotonoyl-CoA(4-) + a reduced electron-transfer flavoprotein ⇌ Electron-transferring flavoprotein + glutaryl-CoA(5-)  (intracellular)
   Genes: MYCTH_2308801
   KEGG R02488

5. 2-Amino-3-carboxymuconate semialdehyde carboxy-lyase, EC 4.1.1.45
   2 H(+) + cis,cis-2-amino-3-(3-oxoprop-1-enyl)but-2-enedioate ⇌ CO(2) + 2-aminomuconic 6-semialdehyde  (intracellular)
   Genes: MYCTH_2295409
   KEGG R04323

6. Indole-3-acetaldehyde:NAD+ oxidoreductase, EC 1.2.1.3
   H2O + indole-3-acetaldehyde + NAD(+) ⇌ 2 H(+) + NADH(2-) + indole-3-acetate  (intracellular)
   Genes: MYCTH_2140820
   KEGG R02678

7. 5-Hydroxyindoleacetaldehyde:NAD+ oxidoreductase, EC 1.2.1.3
   2 H(+) + NADH(2-) + (5-hydroxyindol-3-yl)acetate ⇌ (5-hydroxyindol-3-yl)acetaldehyde + H2O + NAD(+)  (intracellular)
   Genes: MYCTH_2140820
   KEGG R04903

8. 5-hydroxyindoleacetaldehyde:oxygen oxidoreductase, EC 1.2.3.1
   H(+) + (5-hydroxyindol-3-yl)acetate + hydrogen peroxide ⇌ (5-hydroxyindol-3-yl)acetaldehyde + H2O + dioxygen  (intracellular)
   Genes: MYCTH_2140820
   KEGG R04904

9. R02670, EC 1.11.1.21, 1.11.1.6
   2 H(+) + 2 hydrogen peroxide + 2 superoxide + Cinnavalininate ⇌ 2 3-hydroxyanthranilate + 4 dioxygen  (intracellular)
   Genes: MYCTH_2299739 or cat1 [MYCTH_80916] or MYCTH_2303088
   KEGG R02670

10. 3-Hydroxyanthranilate:oxygen 3,4-oxidoreductase (decyclizing), EC 1.13.11.6
   H(+) + cis,cis-2-amino-3-(3-oxoprop-1-enyl)but-2-enedioate ⇌ 3-hydroxyanthranilate + dioxygen  (intracellular)
   Genes: MYCTH_2294240
   KEGG R02665

11. 3-Hydroxy-L-kynurenine hydrolase, EC 3.7.1.3
   H2O + 3-hydroxy-L-kynurenine zwitterion ⇌ H(+) + L-alanine zwitterion + 3-hydroxyanthranilate  (intracellular)
   Genes: MYCTH_2303251 or MYCTH_2304561
   KEGG R02668

12. Formylkynurenine hydrolase, EC 3.7.1.3
   H(+) + N-formylanthranilate + L-alanine zwitterion ⇌ N-formyl-L-kynurenine zwitterion + H2O  (intracellular)
   Genes: MYCTH_2303251 or MYCTH_2304561
   KEGG R03936

13. L-tryptophan:oxygen 2,3-oxidoreductase (decyclizing), EC 1.13.11.11, 1.13.11.52
   dioxygen + L-tryptophan zwitterion ⇌ N-formyl-L-kynurenine zwitterion  (intracellular)
   Genes: MYCTH_2300294 or MYCTH_2303249 or MYCTH_2307600
   KEGG R00678

14. L-Kynurenine hydrolase, EC 3.7.1.3
   H2O + L-kynurenine zwitterion ⇌ H(+) + anthranilate + L-alanine zwitterion  (intracellular)
   Genes: MYCTH_2303251 or MYCTH_2304561
   KEGG R00987

15. RXN-10139.c, EC 2.6.1.-, 2.6.1.99
   pyruvate + L-tryptophan zwitterion ⇌ 3-(indol-3-yl)pyruvate + L-alanine zwitterion  (intracellular)
   Genes: MYCTH_2294749
   KEGG R10180

16. L-Tryptophan:2-oxoglutarate aminotransferase, EC 2.6.1.27
   2-oxoglutarate + L-tryptophan zwitterion ⇌ 3-(indol-3-yl)pyruvate + L-glutamate  (intracellular)
   Genes: MYCTH_2294749
   KEGG R00684

17. 5-Hydroxy-L-tryptophan:2-oxoglutarate aminotransferase, EC 2.6.1.27
   2-oxoglutarate + 5-hydroxy-L-tryptophan zwitterion ⇌ L-glutamate + 5-Hydroxyindolepyruvate  (intracellular)
   Genes: MYCTH_2294749
   KEGG R02700

18. 3-Hydroxy-L-kynurenine:2-oxoglutarate aminotransferase, EC 2.6.1.7
   2-oxoglutarate + 3-hydroxy-L-kynurenine zwitterion ⇌ 4-(2-amino-3-hydroxyphenyl)-2,4-dioxobutanoate + L-glutamate  (intracellular)
   Genes: MYCTH_2311651
   KEGG R04171

19. L-Kynurenine:2-oxoglutarate aminotransferase, EC 2.6.1.7
   2-oxoglutarate + L-kynurenine zwitterion ⇌ 4-(2-aminophenyl)-2,4-dioxobutanoate + L-glutamate  (intracellular)
   Genes: MYCTH_2311651
   KEGG R01956

20. L-Tryptophan:oxygen oxidoreductase (deaminating), EC 1.4.3.2
   H2O + dioxygen + L-tryptophan zwitterion ⇌ NH4(+) + hydrogen peroxide + 3-(indol-3-yl)pyruvate  (intracellular)
   Genes: MYCTH_2294749
   KEGG R00677

21. melatonin:oxygen 2,3-dioxygenase (indole-decyclizing), EC 1.13.11.42, 1.13.11.52
   melatonin + dioxygen ⇌ N1-acetyl-N2-formyl-5-methoxykynuramine  (intracellular)
   Genes: MYCTH_2300294 or MYCTH_2303249 or MYCTH_2307600
   KEGG R03628

22. substrate,reduced-flaboprotein:oxygen oxidoreductase (RH-hydroxylating or -epoxidizing), EC 1.14.14.1
   H2O + an oxidized flavoprotein + 6-hydroxymelatonin ⇌ melatonin + a reduced flavoprotein + dioxygen  (intracellular)
   Genes: MYCTH_101224
   KEGG R03629

23. 5-hydroxytryptamine:oxygen 2,3-dioxygenase (indole-decyclizing), EC 1.13.11.42, 1.13.11.52
   Formyl-5-hydroxykynurenamine ⇌ serotonin + dioxygen  (intracellular)
   Genes: MYCTH_2300294 or MYCTH_2303249 or MYCTH_2307600
   KEGG R02909

24. 5-hydroxy-L-tryptophan:oxygen 2,3-dioxygenase (indole-decyclizing), EC 1.13.11.42, 1.13.11.52
   dioxygen + 5-hydroxy-L-tryptophan zwitterion ⇌ 5-hydroxy-N-formylkynurenine  (intracellular)
   Genes: MYCTH_2300294 or MYCTH_2303249 or MYCTH_2307600
   KEGG R02702

25. L-Kynurenine,NADPH:oxygen oxidoreductase (3-hydroxylating), EC 1.14.13.9
   H2O + NADP(+) + 3-hydroxy-L-kynurenine zwitterion ⇌ H(+) + L-kynurenine zwitterion + dioxygen + NADPH  (intracellular)
   Genes: MYCTH_2308449
   KEGG R01960

26. Acetyl-CoA:acetyl-CoA C-acetyltransferase, EC 2.3.1.16, 2.3.1.9
   CoA + acetoacetyl-CoA(4-) ⇌ 2 acetyl-CoA(4-)  (intracellular)
   Genes: MYCTH_105847 or MYCTH_2298614
   KEGG R00238

Genes: MYCTH_2303755, MYCTH_105847, MYCTH_2298614, MYCTH_2308801, MYCTH_2299739, cat1, MYCTH_2303088, MYCTH_2300294, MYCTH_2303249, MYCTH_2307600, MYCTH_2294749, MYCTH_101224, MYCTH_2312383, MYCTH_2295409, MYCTH_2294240, MYCTH_2303251, MYCTH_2304561, MYCTH_2308449, MYCTH_2311651, MYCTH_2140820, MYCTH_2301113